Folate Metabolism in Helicobacter ailurogastricus
Subsystem of EMBL GEMs Helicobacter ailurogastricus, a genome-scale metabolic model of Helicobacter ailurogastricus. It holds 7 reactions and 3 genes.
The model file names no subsystems; reactions are grouped by the subsystem or pathway that their identifiers have in BiGG, VMH, KEGG or MetaCyc, so a group may be only a fragment of its pathway.

1. Formate-tetrahydrofolate ligase (FTHFLi), EC 6.3.4.3
   ATP + Formate + 5,6,7,8-Tetrahydrofolate → 10-Formyltetrahydrofolate + ADP + Phosphate  (cytosol)
   Genes: folD

2. Methenyltetrahydrofolate cyclohydrolase (MTHFC), EC 3.5.4.9
   H2O + 5,10-Methenyltetrahydrofolate ⇌ 10-Formyltetrahydrofolate + H+  (cytosol)
   Genes: folD

3. Glycolaldehyde dehydrogenase (GCALDD), EC 1.2.1.21
   Glycolaldehyde + H2O + NAD+ → Glycolate + 2 H+ + NADH  (cytosol)

4. 2-amino-4-hydroxy-6-hydroxymethyldihydropteridine diphosphokinase (HPPK)
   ATP + 2 Amino 4 hydroxy 6 hydroxymethyl 7 8 dihydropteridine → AMP + H+ + 2 Amino 4 hydroxy 6 hydroxymethyl 7 8 dihydropteridine diphosphate  (cytosol)
   Genes: folK

5. Dihydropteroate synthase (FOLD3), EC 2.5.1.15
   4-Aminobenzoate + 2 Amino 4 hydroxy 6 hydroxymethyl 7 8 dihydropteridine diphosphate → Dihydropteroate + Diphosphate  (cytosol)
   Genes: folP

6. Methylenetetrahydrofolate dehydrogenase (NADP) (MTHFD), EC 1.5.1.5
   5,10-Methylenetetrahydrofolate + NADP+ ⇌ 5,10-Methenyltetrahydrofolate + NADPH  (cytosol)
   Genes: folD

7. 5 10 methylenetetrahydrofolatereductase  NADPH (MTHFR3), EC 1.5.1.20
   2 H+ + 5,10-Methylenetetrahydrofolate + NADPH → 5-Methyltetrahydrofolate + NADP+  (cytosol)

Genes: folP, folD, folK